Phosphatidylethanolamine biosynthesis in Empedobacter falsenii

Class: Phospholipid metabolism. Proteins placed by automatic annotation (unreviewed entries).

Sub-pathway: phosphatidylethanolamine from CDP-diacylglycerol
Step 2 of 2: phosphatidylserine decarboxylase (EC 4.1.1.65). Genes: psd (FH779_13390, A0A7H9DV04)
  a 1,2-diacyl-sn-glycero-3-phospho-L-serine + H(+) = a 1,2-diacyl-sn-glycero-3-phosphoethanolamine + CO2 [RHEA:20828]
